EMBL GEMs Marinomonas aquimarina CECT 5080: Arginine and proline metabolism
Organism: Marinomonas aquimarina CECT 5080
27 reactions and 27 genes.
The model file names no subsystems; reactions are grouped by the subsystem or pathway that their identifiers have in BiGG, VMH, KEGG or MetaCyc, so a group may be only a fragment of its pathway.

- 4-Aminobutanoate + 2-Oxoglutarate => L-Glutamate + Succinic semialdehyde in the cytosol. 4-aminobutyrate transaminase (EC 2.6.1.19), encoded by WP_067205647.1.
- Acetyl-CoA + L-Glutamate => N-Acetyl-L-glutamate + CoA + H+ in the cytosol. N-acetylglutamate synthase (EC 2.3.1.1), encoded by WP_067206520.1 or WP_067210585.1.
- N-Acetyl-L-glutamate + ATP => N-Acetyl-L-glutamyl 5-phosphate + ADP in the cytosol. Acetylglutamate kinase (EC 2.7.2.8), encoded by WP_067210492.1.
- N-Acetyl-L-glutamate 5-semialdehyde + NADP+ + Phosphate <=> N-Acetyl-L-glutamyl 5-phosphate + H+ + NADPH in the cytosol. N-acetyl-g-glutamyl-phosphate reductase (EC 1.2.1.38), encoded by WP_067210000.1.
- N2-Acetyl-L-ornithine + 2-Oxoglutarate <=> N-Acetyl-L-glutamate 5-semialdehyde + L-Glutamate in the cytosol. Acetylornithine transaminase (EC 2.6.1.11), encoded by WP_067209990.1.
- N-Acetyl-L-glutamate 5-semialdehyde + H2O => Acetate + L-Glutamate 5-semialdehyde in the cytosol. N-acetylornithine deacetylase, encoded by WP_067206518.1.
- L-Glutamate 5-semialdehyde => 1-Pyrroline-5-carboxylate + H+ + H2O in the cytosol. L-glutamate 5-semialdehyde dehydratase (spontaneous), spontaneous (no gene).
- 1-Pyrroline-5-carboxylate + 2 H2O + NAD+ => L-Glutamate + H+ + NADH in the cytosol. 1-pyrroline-5-carboxylate dehydrogenase (EC 1.5.1.12), encoded by WP_067205830.1.
- ATP + L-Glutamate => ADP + L-Glutamate 5-phosphate in the cytosol. Glutamate 5-kinase (EC 2.7.2.11), encoded by WP_067207572.1.
- L-Glutamate 5-phosphate + H+ + NADPH => L-Glutamate 5-semialdehyde + NADP+ + Phosphate in the cytosol. Glutamate-5-semialdehyde dehydrogenase (EC 1.2.1.41), encoded by WP_067205473.1.
- 1-Pyrroline-5-carboxylate + 2 H+ + NADPH => NADP+ + L-Proline in the cytosol. Pyrroline-5-carboxylate reductase (EC 1.5.1.2), encoded by WP_067208580.1 or WP_067210437.1.
- FAD + L-Proline => 1-Pyrroline-5-carboxylate + FADH2 + H+ in the cytosol. Proline dehydrogenase (EC 1.5.99.8), encoded by WP_067205830.1.
- 1-Pyrroline-5-carboxylate + 2 H+ + NADH => NAD+ + L-Proline in the cytosol. Pyrroline-5-carboxylate reductase(nadh) (EC 1.5.99.8), encoded by WP_067208580.1.
- H2O + NAD+ + Succinic semialdehyde => 2 H+ + NADH + Succinate in the cytosol. Succinate-semialdehyde dehydrogenase (NAD) (EC 1.2.1.24), encoded by WP_067205643.1.
- H2O + NADP+ + Succinic semialdehyde => 2 H+ + NADPH + Succinate in the cytosol. Succinate-semialdehyde dehydrogenase (NADP) (EC 1.2.1.79), encoded by WP_067205643.1.
- N2-Acetyl-L-ornithine + H2O => Acetate + Ornithine in the cytosol. Acetylornithine deacetylase (EC 3.5.1.16), encoded by WP_067206518.1.
- Carbamoyl phosphate + Ornithine <=> L-Citrulline + H+ + Phosphate in the cytosol. Ornithine carbamoyltransferase (EC 2.1.3.3), encoded by WP_067203962.1.
- L-Aspartate + ATP + L-Citrulline => AMP + N(omega)-(L-Arginino)succinate + H+ + Diphosphate in the cytosol. Argininosuccinate synthase (EC 6.3.4.5), encoded by WP_067206755.1.
- N(omega)-(L-Arginino)succinate <=> L-Arginine + Fumarate in the cytosol. Argininosuccinate lyase (EC 4.3.2.1), encoded by WP_067212579.1.
- L-Arginine + Succinyl-CoA => CoA + H+ + N2-Succinyl-L-arginine in the cytosol. Arginine succinyltransferase (EC 2.3.1.109), encoded by WP_067204579.1 or WP_067204582.1.
- 2 H+ + 2 H2O + N2-Succinyl-L-arginine => CO2 + 2 Ammonium + N2-Succinyl-L-ornithine in the cytosol. Succinylarginine dihydrolase (EC 3.5.3.23), encoded by WP_067204591.1 or WP_067209990.1.
- 2-Oxoglutarate + N2-Succinyl-L-ornithine => L-Glutamate + N2-Succinyl-L-glutamate 5-semialdehyde in the cytosol. Succinylornithine transaminase (EC 2.6.1.81), encoded by WP_067209990.1.
- H2O + NAD+ + N2-Succinyl-L-glutamate 5-semialdehyde => 2 H+ + NADH + N2-Succinyl-L-glutamate in the cytosol. Succinylglutamic semialdehyde dehydrogenase (EC 1.2.1.71), encoded by WP_067204587.1.
- H2O + N2-Succinyl-L-glutamate => L-Glutamate + Succinate in the cytosol. Succinylglutamate desuccinylase (EC 3.5.1.96), encoded by WP_067209950.1.
- H+ + Ornithine => CO2 + Putrescine in the cytosol. Ornithine Decarboxylase (EC 4.1.1.17), encoded by WP_067209136.1.
- H2O + L-Prolinylglycine => Glycine + L-Proline in the cytosol. Aminopeptidase (pro-gly), encoded by WP_067208498.1 or WP_067209115.1 or WP_067209705.1.
- 2 ATP + L-Glutamine + H2O + Bicarbonate => 2 ADP + Carbamoyl phosphate + L-Glutamate + 2 H+ + Phosphate in the cytosol. Carbamoyl-phosphate synthase (glutamine-hydrolysing) (EC 6.3.5.5), encoded by WP_067208442.1 or WP_067208446.1 or (WP_067208442.1 and WP_067208446.1).